EMBL GEMs Fictibacillus gelatini DSM 15865: Cofactor and Prosthetic Group Biosynthesis
Organism: Fictibacillus gelatini DSM 15865
96 reactions and 92 genes.
The model file names no subsystems; reactions are grouped by the subsystem or pathway that their identifiers have in BiGG, VMH, KEGG or MetaCyc, so a group may be only a fragment of its pathway.

1. Acyl-carrier protein synthase, EC 2.7.8.7
   Apoprotein + CoA -> Acyl carrier protein + H+ + Adenosine 3',5'-bisphosphate  (cytosol)
   Genes: WP_026677424.1

2. 4-amino-4-deoxychorismate synthase, EC 2.6.1.85
   Chorismate + L-Glutamine -> 4-amino-4-deoxychorismate + L-Glutamate  (cytosol)
   Genes: WP_026678088.1 and WP_051291484.1

3. 4-aminobenzoate synthase, EC 4.1.3.38
   4-amino-4-deoxychorismate -> 4-Aminobenzoate + H+ + Pyruvate  (cytosol)
   Genes: WP_026676394.1 or WP_026678087.1

4. 1-deoxy-D-xylulose 5-phosphate synthase, EC 2.2.1.7
   Glyceraldehyde 3-phosphate + H+ + Pyruvate -> CO2 + 1-deoxy-D-xylulose 5-phosphate  (cytosol)
   Genes: WP_026676827.1

5. 1-deoxy-D-xylulose reductoisomerase, EC 1.1.1.267
   1-deoxy-D-xylulose 5-phosphate + H+ + NADPH -> 2-C-methyl-D-erythritol 4-phosphate + NADP+  (cytosol)
   Genes: WP_026675843.1

6. 2-C-methyl-D-erythritol 4-phosphate cytidylyltransferase, EC 2.7.7.60
   2-C-methyl-D-erythritol 4-phosphate + CTP + H+ -> 4-(cytidine 5'-diphospho)-2-C-methyl-D-erythritol + Diphosphate  (cytosol)
   Genes: WP_026679248.1 or WP_035350893.1

7. 4-(cytidine 5'-diphospho)-2-C-methyl-D-erythritol kinase, EC 2.7.1.148
   4-(cytidine 5'-diphospho)-2-C-methyl-D-erythritol + ATP -> 2-phospho-4-(cytidine 5'-diphospho)-2-C-methyl-D-erythritol + ADP + H+  (cytosol)
   Genes: WP_026678120.1

8. 2-C-methyl-D-erythritol 2,4-cyclodiphosphate synthase, EC 4.6.1.12
   2-phospho-4-(cytidine 5'-diphospho)-2-C-methyl-D-erythritol -> 2-C-methyl-D-erythritol 2,4-cyclodiphosphate + CMP  (cytosol)
   Genes: WP_026678016.1

9. 2C-methyl-D-erythritol 2,4 cyclodiphosphate dehydratase
   2-C-methyl-D-erythritol 2,4-cyclodiphosphate + NADH -> 1-hydroxy-2-methyl-2-(E)-butenyl 4-diphosphate + H2O + NAD+  (cytosol)
   Genes: WP_026676714.1 or WP_026678001.1

10. 1-hydroxy-2-methyl-2-(E)-butenyl 4-diphosphate reductase (dmpp), EC 1.17.1.2
   H+ + 1-hydroxy-2-methyl-2-(E)-butenyl 4-diphosphate + NADH -> Dimethylallyl diphosphate + H2O + NAD+  (cytosol)
   Genes: WP_026676330.1 or WP_026676935.1

11. Dimethylallyltranstransferase, EC 2.5.1.1
   Dimethylallyl diphosphate + Isopentenyl diphosphate -> Geranyl diphosphate + Diphosphate  (cytosol)
   Genes: WP_035350208.1

12. Geranyltranstransferase, EC 2.5.1.10
   Geranyl diphosphate + Isopentenyl diphosphate -> Farnesyl diphosphate + Diphosphate  (cytosol)
   Genes: WP_035350208.1

13. Octaprenyl pyrophosphate synthase, EC 2.5.1.90
   Farnesyl diphosphate + 5 Isopentenyl diphosphate -> All-trans-Octaprenyl diphosphate + 5 Diphosphate  (cytosol)

14. 1,4-dihydroxy-2-naphthoate octaprenyltransferase, EC 2.5.1.74
   1,4-Dihydroxy-2-naphthoate + H+ + All-trans-Octaprenyl diphosphate -> 2-Demethylmenaquinol 8 + CO2 + Diphosphate  (cytosol)
   Genes: WP_026676948.1 and WP_026676949.1

15. Hydroxybenzoate octaprenyltransferase, EC 2.5.1.39
   4-Hydroxybenzoate + All-trans-Octaprenyl diphosphate -> 3-Octaprenyl-4-hydroxybenzoate + Diphosphate  (cytosol)

16. Octaprenyl-hydroxybenzoate decarboxylase, EC 4.1.1.98
   3-Octaprenyl-4-hydroxybenzoate + H+ -> 2-Octaprenylphenol + CO2  (cytosol)
   Genes: WP_026676101.1

17. 2-Octaprenylphenol hydroxylase
   2-Octaprenylphenol + 0.5 O2 -> 2-Octaprenyl-6-hydroxyphenol  (cytosol)
   Genes: WP_026677515.1

18. Isopentenyl-diphosphate D-isomerase, EC 5.3.3.2
   Isopentenyl diphosphate <-> Dimethylallyl diphosphate  (cytosol)
   Genes: WP_035350239.1

19. 1-hydroxy-2-methyl-2-(E)-butenyl 4-diphosphate reductase (ipdp), EC 1.17.1.2
   H+ + 1-hydroxy-2-methyl-2-(E)-butenyl 4-diphosphate + NADH -> H2O + Isopentenyl diphosphate + NAD+  (cytosol)
   Genes: WP_026676330.1 or WP_026676935.1

20. Pyridoxine 5'-phosphate synthase
   1-deoxy-D-xylulose 5-phosphate + NAD+ + O-Phospho-4-hydroxy-L-threonine -> CO2 + H+ + 2 H2O + NADH + Pyridoxine 5'-phosphate + Phosphate  (cytosol)
   Genes: WP_035351696.1

21. Pyridoxine 5'-phosphate oxidase, EC 1.4.3.5
   O2 + Pyridoxine 5'-phosphate -> Hydrogen peroxide + Pyridoxal 5'-phosphate  (cytosol)
   Genes: WP_026679170.1

22. D-alanine transaminase
   D-Alanine + Pyridoxal 5'-phosphate -> Pyridoxamine 5'-phosphate + Pyruvate  (cytosol)

23. Hypothetical enyme, EC 3.1.3.74
   H2O + Pyridoxamine 5'-phosphate -> Phosphate + Pyridoxamine  (cytosol)
   Genes: WP_026678475.1

24. Pyridoxamine kinase, EC 2.7.1.35
   ATP + Pyridoxamine -> ADP + H+ + Pyridoxamine 5'-phosphate  (cytosol)

25. Pyridoxamine 5'-phosphate oxidase, EC 1.4.3.5
   H2O + O2 + Pyridoxamine 5'-phosphate -> Hydrogen peroxide + Ammonium + Pyridoxal 5'-phosphate  (cytosol)
   Genes: WP_026679170.1

26. Pyridoxine 5-phosphate phosphatase, EC 3.1.3.74
   H2O + Pyridoxine 5'-phosphate -> Phosphate + Pyridoxine  (cytosol)
   Genes: WP_026676135.1 or WP_026678475.1

27. Pyridoxine kinase, EC 2.7.1.35
   ATP + Pyridoxine -> ADP + H+ + Pyridoxine 5'-phosphate  (cytosol)

28. Thiazole phosphate synthesis
   ATP + Dehydroglycine + 1-deoxy-D-xylulose 5-phosphate + H+ + IscS with bound sulfur + NADPH -> 4-Methyl-5-(2-phosphoethyl)-thiazole + AMP + CO2 + 2 H2O + IscS sulfur acceptor protein + NADP+ + Diphosphate  (cytosol)
   Genes: WP_026676405.1 and WP_026679293.1 and WP_026679295.1 and WP_081412768.1

29. Thiamine-phosphate diphosphorylase, EC 2.5.1.3
   2-Methyl-4-amino-5-hydroxymethylpyrimidine diphosphate + 4-Methyl-5-(2-phosphoethyl)-thiazole + H+ -> Diphosphate + Thiamin monophosphate  (cytosol)
   Genes: WP_026676212.1 or WP_081412768.1

30. Thiamine-phosphate kinase, EC 2.7.4.16
   ATP + Thiamin monophosphate -> ADP + Thiamine diphosphate  (cytosol)
   Genes: WP_035351340.1

31. Thiamin pyrophosphatase, EC 3.6.1.15
   H2O + Thiamine diphosphate -> H+ + Phosphate + Thiamin monophosphate  (cytosol)
   Genes: WP_026676709.1

32. ISC Cysteine desulfuration
   L-Cysteine + IscS sulfur acceptor protein -> L-Alanine + IscS with bound sulfur  (cytosol)
   Genes: WP_026676405.1

33. ISC [2Fe-2S] regeneration
   [2Fe-1S] desulfurated iron-sulfur cluster + IscS with bound sulfur + IscU scaffold protein -> 4 H+ + IscS sulfur acceptor protein + IscU with bound [2Fe-2S] cluster  (cytosol)
   Genes: WP_026676405.1 and WP_026677858.1

34. ISC [2Fe-2S] Synthesis II
   FADH2 + 2 Fe2+ + 2 IscS with bound sulfur + IscU with bound [2Fe-2S] cluster -> FAD + 6 H+ + 2 IscS sulfur acceptor protein + IscU with two bound [2Fe-2S] clusters  (cytosol)
   Genes: WP_026676405.1 and WP_026677858.1

35. ISC [4Fe-4S] Reduction
   FADH2 + 2 H+ + IscU with two bound [2Fe-2S] clusters -> FAD + IscU with bound [4Fe-4S] cluster  (cytosol)
   Genes: WP_026677858.1 or (WP_026676405.1 and WP_026677858.1)

36. ISC [4Fe-4S] Transfer
   4 H+ + IscU with bound [4Fe-4S] cluster -> [4Fe-4S] iron-sulfur cluster + IscU scaffold protein  (cytosol)
   Genes: WP_026676405.1 and WP_026677858.1

37. Lipoate synthase
   [4Fe-4S] iron-sulfur cluster + 2 S-Adenosyl-L-methionine + H+ + NAD+ + Octanoate (protein bound) -> [2Fe-2S] iron-sulfur cluster + 2 5'-Deoxyadenosine + 2 Fe2+ + Lipoate (protein bound) + 2 L-Methionine + NADH  (cytosol)
   Genes: WP_026677868.1

38. Biotin synthase
   [2Fe-2S] iron-sulfur cluster + S-Adenosyl-L-methionine + Dethiobiotin -> [2Fe-1S] desulfurated iron-sulfur cluster + Biotin + 5'-Deoxyadenosine + H+ + L-Methionine  (cytosol)

39. Biotin synthase, EC 2.8.1.6
   Dethiobiotin + 2 Sulfur <-> Biotin + Hydrogen sulfide  (cytosol)

40. 5'-deoxyadenosine nuclosidase
   5'-Deoxyadenosine + H2O -> 5'-deoxyribose + Adenine  (cytosol)
   Genes: WP_081412744.1

41. Ferrochelatase, EC 4.99.1.1
   Fe2+ + Protoporphyrin -> 2 H+ + Protoheme  (cytosol)

42. Sirohydrochlorin ferrochelatase, EC 4.99.1.4
   Fe2+ + Sirohydrochlorin -> 3 H+ + Siroheme  (cytosol)
   Genes: WP_026677679.1

43. ISC [2Fe-2S] Transfer
   4 H+ + IscU with bound [2Fe-2S] cluster -> [2Fe-2S] iron-sulfur cluster + IscU scaffold protein  (cytosol)
   Genes: WP_026676405.1 and WP_026677858.1

44. Dihydrofolate synthase, EC 6.3.2.17
   ATP + Dihydropteroate + L-Glutamate -> ADP + 7,8-Dihydrofolate + H+ + Phosphate  (cytosol)
   Genes: WP_026676464.1

45. Dihydrofolate reductase, EC 1.5.1.3
   7,8-Dihydrofolate + H+ + NADPH <-> NADP+ + 5,6,7,8-Tetrahydrofolate  (cytosol)
   Genes: WP_026677866.1

46. Glutamyl-tRNA synthetase, EC 6.1.1.24
   ATP + L-Glutamate + TRNA (Glu) -> AMP + L-Glutamyl-tRNA(Glu) + Diphosphate  (cytosol)
   Genes: WP_026678017.1

47. Glutamyl-tRNA reductase, EC 1.2.1.70
   L-Glutamyl-tRNA(Glu) + H+ + NADPH -> L-Glutamate 1-semialdehyde + NADP+ + TRNA (Glu)  (cytosol)
   Genes: WP_026676475.1

48. Glutamate-1-semialdehyde aminotransferase, EC 5.4.3.8
   L-Glutamate 1-semialdehyde <-> 5-Amino-4-oxopentanoate  (cytosol)
   Genes: WP_026676470.1 or WP_026679129.1

49. Porphobilinogen synthase, EC 4.2.1.24
   2 5-Amino-4-oxopentanoate -> H+ + 2 H2O + Porphobilinogen  (cytosol)
   Genes: WP_026676471.1

50. Hydroxymethylbilane synthase, EC 4.3.1.8
   H2O + 4 Porphobilinogen -> Hydroxymethylbilane + 4 Ammonium  (cytosol)
   Genes: WP_026676473.1

51. Uroporphyrinogen-III synthase, EC 4.2.1.75
   Hydroxymethylbilane -> H2O + Uroporphyrinogen III  (cytosol)
   Genes: WP_026676472.1 or WP_026677678.1 or WP_081412737.1

52. Uroporphyrinogen methyltransferase, EC 2.1.1.107
   2 S-Adenosyl-L-methionine + Uroporphyrinogen III -> 2 S-Adenosyl-L-homocysteine + Dihydrosirohydrochlorin + H+  (cytosol)
   Genes: WP_026677678.1

53. Sirohydrochlorin dehydrogenase (NAD), EC 1.3.1.76
   Dihydrosirohydrochlorin + NAD+ -> H+ + NADH + Sirohydrochlorin  (cytosol)
   Genes: WP_026677679.1

54. Uroporphyrinogen decarboxylase (uroporphyrinogen III), EC 4.1.1.37
   4 H+ + Uroporphyrinogen III -> 4 CO2 + Coproporphyrinogen III  (cytosol)
   Genes: WP_026677129.1

55. Coproporphyrinogen oxidase (O2 required), EC 1.3.3.3
   Coproporphyrinogen III + 2 H+ + O2 -> 2 CO2 + 2 H2O + Protoporphyrinogen IX  (cytosol)
   Genes: WP_026676362.1

56. Protoporphyrinogen oxidase (aerobic), EC 1.3.3.4
   1.5 O2 + Protoporphyrinogen IX -> 3 H2O + Protoporphyrin  (cytosol)
   Genes: WP_026677127.1 or WP_026677261.1

57. O-Phospho-4-hydroxy-L-threonine:2-oxoglutarate aminotransferase, EC 2.6.1.52
   L-Glutamate + 2-Oxo-3-hydroxy-4-phosphobutanoate <-> 2-Oxoglutarate + O-Phospho-4-hydroxy-L-threonine  (cytosol)

58. S-adenosylmethione:2-demethylmenaquinone methyltransferase
   2-Demethylmenaquinone 8 + S-Adenosyl-L-methionine -> S-Adenosyl-L-homocysteine + H+ + Menaquinone 8  (cytosol)
   Genes: WP_026676302.1 or WP_026677933.1

59. 5-amino-6-(5-phosphoribosylamino)uracil reductase, EC 1.1.1.193
   5-Amino-6-(5'-phosphoribosylamino)uracil + H+ + NADPH -> 5-Amino-6-(5'-phosphoribitylamino)uracil + NADP+  (cytosol)
   Genes: WP_026677180.1

60. Pyrimidine phosphatase, EC 3.1.3.-
   5-Amino-6-(5'-phosphoribitylamino)uracil + H2O -> 4-(1-D-Ribitylamino)-5-aminouracil + Phosphate  (cytosol)

61. Riboflavin synthase, EC 2.5.1.78
   4-(1-D-Ribitylamino)-5-aminouracil + 3,4-dihydroxy-2-butanone 4-phosphate -> 6,7-Dimethyl-8-(1-D-ribityl)lumazine + 2 H2O + Phosphate  (cytosol)
   Genes: WP_026677177.1 or (WP_026677177.1 and WP_026677179.1)

62. Riboflavin synthase, EC 2.5.1.9
   2 6,7-Dimethyl-8-(1-D-ribityl)lumazine -> 4-(1-D-Ribitylamino)-5-aminouracil + Riboflavin  (cytosol)
   Genes: WP_026677177.1 and WP_026677179.1

63. Riboflavin kinase, EC 2.7.1.26
   ATP + Riboflavin -> ADP + FMN + H+  (cytosol)
   Genes: WP_026675833.1

64. FMN adenylyltransferase, EC 2.7.7.2
   ATP + FMN + H+ -> FAD + Diphosphate  (cytosol)
   Genes: WP_026675833.1

65. FMN reductase, EC 1.5.1.42
   FMN + H+ + NADH -> Reduced FMN + NAD+  (cytosol)
   Genes: WP_026676853.1

66. Aspartate 1-decarboxylase, EC 4.1.1.15
   L-Aspartate + H+ -> Beta-Alanine + CO2  (cytosol)
   Genes: WP_026676978.1

67. Pantothenate synthase, EC 6.3.2.1
   Beta-Alanine + ATP + (R)-Pantoate -> AMP + H+ + (R)-Pantothenate + Diphosphate  (cytosol)
   Genes: WP_026676977.1

68. Pantothenate kinase, EC 2.7.1.33
   ATP + (R)-Pantothenate -> D-4'-Phosphopantothenate + ADP + H+  (cytosol)
   Genes: WP_026676635.1 or WP_035350930.1

69. L-aspartate oxidase, EC 1.4.3.16
   L-Aspartate + O2 -> H+ + Hydrogen peroxide + Iminoaspartate  (cytosol)
   Genes: WP_035350003.1

70. Quinolinate synthase, EC 2.5.1.72
   Dihydroxyacetone phosphate + Iminoaspartate -> 2 H2O + Phosphate + Quinolinate  (cytosol)
   Genes: WP_026676429.1

71. Nicotinate-nucleotide diphosphorylase (carboxylating), EC 2.4.2.19
   2 H+ + 5-Phospho-alpha-D-ribose 1-diphosphate + Quinolinate -> CO2 + Nicotinate D-ribonucleotide + Diphosphate  (cytosol)
   Genes: WP_051291248.1

72. 3,4-Dihydroxy-2-butanone-4-phosphate synthase, EC 4.1.99.12
   D-Ribulose 5-phosphate -> 3,4-dihydroxy-2-butanone 4-phosphate + Formate + H+  (cytosol)
   Genes: WP_026677178.1

73. Erythrose 4-phosphate dehydrogenase, EC 1.2.1.72
   D-Erythrose 4-phosphate + H2O + NAD+ <-> 4-Phospho-D-erythronate + 2 H+ + NADH  (cytosol)

74. Erythronate 4-phosphate (4per) dehydrogenase, EC 1.1.1.290
   4-Phospho-D-erythronate + NAD+ <-> H+ + NADH + 2-Oxo-3-hydroxy-4-phosphobutanoate  (cytosol)

75. Glutathione oxidoreductase, EC 1.8.1.7
   Oxidized glutathione + H+ + NADPH <-> 2 Reduced glutathione + NADP+  (cytosol)

76. GTP cyclohydrolase I, EC 3.5.4.16
   GTP + H2O -> 2-Amino-4-hydroxy-6-(erythro-1,2,3-trihydroxypropyl)dihydropteridine triphosphate + Formate + H+  (cytosol)
   Genes: WP_026676945.1 or WP_026677480.1 or WP_026678887.1

77. Dihydroneopterin triphosphate pyrophosphatase, EC 3.6.1.67
   2-Amino-4-hydroxy-6-(erythro-1,2,3-trihydroxypropyl)dihydropteridine triphosphate + H2O -> Dihydroneopterin monophosphate + H+ + Diphosphate  (cytosol)
   Genes: WP_026676921.1 or WP_026678597.1 or WP_026678781.1 or WP_035350161.1 or WP_051291516.1

78. Dihydroneopterin monophosphate dephosphorylase, EC 3.6.1.-
   Dihydroneopterin monophosphate + H2O -> Dihydroneopterin + Phosphate  (cytosol)
   Genes: WP_026676921.1 or WP_026678597.1 or WP_051291516.1

79. GTP diphosphokinase, EC 2.7.6.5
   ATP + GTP -> AMP + Guanosine 3'-diphosphate 5'-triphosphate + H+  (cytosol)
   Genes: WP_026676414.1 or WP_035349749.1

80. Guanosine 3'-diphosphate 5'-triphosphate 3'-diphosphatase, EC 3.1.7.2
   Guanosine 3'-diphosphate 5'-triphosphate + H2O -> GTP + Diphosphate  (cytosol)

81. Hydroxyethylthiazole kinase, EC 2.7.1.50
   4-Methyl-5-(2-hydroxyethyl)-thiazole + ATP -> 4-Methyl-5-(2-phosphoethyl)-thiazole + ADP + H+  (cytosol)
   Genes: WP_026676213.1

82. Hydroxymethylpyrimidine kinase (ATP), EC 2.7.1.49
   4-Amino-5-hydroxymethyl-2-methylpyrimidine + ATP -> 4-Amino-2-methyl-5-phosphomethylpyrimidine + ADP + H+  (cytosol)
   Genes: WP_026676214.1 or WP_026678867.1 or WP_081412768.1

83. Phosphomethylpyrimidine kinase, EC 2.7.4.7
   4-Amino-2-methyl-5-phosphomethylpyrimidine + ATP -> 2-Methyl-4-amino-5-hydroxymethylpyrimidine diphosphate + ADP  (cytosol)
   Genes: WP_026676214.1 or WP_026678867.1 or WP_081412768.1

84. 2-Methyl-4-amino-5-hydroxymethylpyrimidine diphosphatase
   2-Methyl-4-amino-5-hydroxymethylpyrimidine diphosphate + H2O -> 4-Amino-2-methyl-5-phosphomethylpyrimidine + H+ + Phosphate  (cytosol)
   Genes: WP_026676709.1

85. 3-methyl-2-oxobutanoate hydroxymethyltransferase, EC 2.1.2.11
   3-Methyl-2-oxobutanoate + H2O + 5,10-Methylenetetrahydrofolate -> 2-Dehydropantoate + 5,6,7,8-Tetrahydrofolate  (cytosol)
   Genes: WP_026676976.1

86. 2-dehydropantoate 2-reductase, EC 1.1.1.169
   2-Dehydropantoate + H+ + NADPH -> NADP+ + (R)-Pantoate  (cytosol)
   Genes: WP_051291176.1

87. NAD diphosphatase, EC 3.6.1.9
   H2O + NAD+ -> AMP + 2 H+ + NMN  (cytosol)
   Genes: WP_026678354.1

88. Nicotinamide-nucleotide adenylyltransferase, EC 2.7.7.18
   ATP + H+ + NMN -> NAD+ + Diphosphate  (cytosol)
   Genes: WP_026676375.1

89. NAD kinase, EC 2.7.1.23
   ATP + NAD+ -> ADP + H+ + NADP+  (cytosol)
   Genes: WP_026676086.1

90. NAD synthase (nh3), EC 6.3.1.5
   ATP + Deamino-NAD+ + Ammonium -> AMP + H+ + NAD+ + Diphosphate  (cytosol)
   Genes: WP_026677699.1

91. Nicotinamidase, EC 3.5.1.19
   H2O + Nicotinamide -> Nicotinate + Ammonium  (cytosol)
   Genes: WP_026676875.1 or WP_051291444.1

92. Octanoate non-lipoylated apo domain ligase
   ATP + H+ + Octanoate (n-C8:0) -> AMP + Octanoate (protein bound) + Diphosphate  (cytosol)
   Genes: WP_026677122.1

93. Phosphopantothenoylcysteine decarboxylase, EC 4.1.1.36
   N-((R)-4-Phosphopantothenoyl)-L-cysteine + H+ -> CO2 + Pantetheine 4'-phosphate  (cytosol)
   Genes: WP_026675924.1

94. Pantetheine-phosphate adenylyltransferase, EC 2.7.7.3
   ATP + H+ + Pantetheine 4'-phosphate -> Dephospho-CoA + Diphosphate  (cytosol)
   Genes: WP_026675988.1

95. Dephospho-CoA kinase, EC 2.7.1.24
   ATP + Dephospho-CoA -> ADP + CoA + H+  (cytosol)
   Genes: WP_035350039.1

96. Tyrosine lyase, EC 4.1.99.19
   S-Adenosyl-L-methionine + NADPH + L-Tyrosine -> P-Cresol + 5'-Deoxyadenosine + Dehydroglycine + H+ + L-Methionine + NADP+  (cytosol)
   Genes: WP_026679294.1